Pentose phosphate pathway in Paracoccus sediminis DSM 26170
Subsystem of EMBL GEMs Paracoccus sediminis DSM 26170, a genome-scale metabolic model of Paracoccus sediminis DSM 26170. It holds 12 reactions and 13 genes.
The model file names no subsystems; reactions are grouped by the subsystem or pathway that their identifiers have in BiGG, VMH, KEGG or MetaCyc, so a group may be only a fragment of its pathway.

1. Sedoheptulose 1,7-bisphosphate D-glyceraldehyde-3-phosphate-lyase, EC 4.1.2.13
   Sedoheptulose 1,7-bisphosphate <-> Dihydroxyacetone phosphate + D-Erythrose 4-phosphate  (cytosol)
   Genes: WP_089388707.1

2. Transaldolase, EC 2.2.1.2
   Glyceraldehyde 3-phosphate + Sedoheptulose 7-phosphate <-> D-Erythrose 4-phosphate + D-Fructose 6-phosphate  (cytosol)
   Genes: WP_089387506.1

3. Transketolase, EC 2.2.1.1
   D-Erythrose 4-phosphate + D-Xylulose 5-phosphate <-> D-Fructose 6-phosphate + Glyceraldehyde 3-phosphate  (cytosol)
   Genes: WP_089388702.1 or (WP_089387924.1 and WP_089387925.1)

4. Transketolase, EC 2.2.1.1
   Alpha-D-Ribose 5-phosphate + D-Xylulose 5-phosphate <-> Glyceraldehyde 3-phosphate + Sedoheptulose 7-phosphate  (cytosol)
   Genes: WP_089388702.1 or (WP_089387924.1 and WP_089387925.1)

5. Beta-D-Glucose-6-phosphate NADP+ 1-oxoreductase, EC 1.1.1.49
   NADP+ + Beta D glucose 6 phosphate -> 6-phospho-D-glucono-1,5-lactone + H+ + NADPH  (cytosol)
   Genes: WP_089388380.1

6. Glucose 6-phosphate dehydrogenase, EC 1.1.1.49
   D-Glucose 6-phosphate + NADP+ <-> 6-phospho-D-glucono-1,5-lactone + H+ + NADPH  (cytosol)
   Genes: WP_089388380.1

7. 6-phosphogluconolactonase, EC 3.1.1.31
   6-phospho-D-glucono-1,5-lactone + H2O -> 6-Phospho-D-gluconate + H+  (cytosol)
   Genes: WP_089388274.1

8. 6-phosphogluconate dehydratase, EC 4.2.1.12
   6-Phospho-D-gluconate -> 2-Dehydro-3-deoxy-D-gluconate 6-phosphate + H2O  (cytosol)
   Genes: WP_089388271.1

9. 2-dehydro-3-deoxy-phosphogluconate aldolase, EC 4.1.2.55
   2-Dehydro-3-deoxy-D-gluconate 6-phosphate -> Glyceraldehyde 3-phosphate + Pyruvate  (cytosol)
   Genes: WP_089388574.1

10. Phosphogluconate dehydrogenase, EC 1.1.1.44
   6-Phospho-D-gluconate + NADP+ -> CO2 + NADPH + D-Ribulose 5-phosphate  (cytosol)
   Genes: WP_089388603.1

11. Ribulose 5-phosphate 3-epimerase, EC 5.1.3.1
   D-Ribulose 5-phosphate <-> D-Xylulose 5-phosphate  (cytosol)
   Genes: WP_089387168.1

12. Ribose-5-phosphate isomerase, EC 5.3.1.6
   Alpha-D-Ribose 5-phosphate <-> D-Ribulose 5-phosphate  (cytosol)
   Genes: WP_089386528.1 or WP_089388705.1

Genes: WP_089388574.1, WP_089388271.1, WP_089388707.1, WP_089388380.1, WP_089388603.1, WP_089388274.1, WP_089387168.1, WP_089386528.1, WP_089388705.1, WP_089387506.1, WP_089388702.1, WP_089387924.1, WP_089387925.1